AGORA2 Faecalibacterium prausnitzii A2 165: Arginine and proline metabolism
Organism: Faecalibacterium prausnitzii A2 165
15 reactions and 15 genes.

- N-acetyl-L-glutamate(2-) + ATP → N-acetyl-L-gamma-glutamyl phosphate(3-) + ADP in the cytosol. acetylglutamate kinase (EC 2.7.2.8), encoded by 411483.3.159_19_1.peg. MetaNetX MNXR382.
- N(2)-acetyl-L-ornithine + Carbamoyl phosphate → N-Acetyl-L-citrulline + phosphate in the cytosol. N-acetylornithine carbamoyltransferase (EC 2.1.3.9), encoded by 411483.3.peg.155 or 411483.3.peg.319. MetaNetX MNXR8742.
- N(2)-acetyl-L-ornithine + 2-Oxoglutarate ⇌ 2-acetamido-5-oxopentanoate + L-glutamate in the cytosol. acetylornithine transaminase (EC 2.6.1.11), encoded by 411483.3.160_7.peg. MetaNetX MNXR30610.
- ATP + L-glutamate → ADP + L-Glutamate 5-phosphate in the cytosol. glutamate 5-kinase (EC 2.7.2.11), encoded by 411483.3.1540.peg. MetaNetX MNXR32778.
- L-Glutamate 5-phosphate + H+ + NADPH ⇌ L-Glutamate 5-semialdehyde + NADP+ + phosphate in the cytosol. Glutamate-5-semialdehyde dehydrogenase, reversible (EC 1.2.1.41), encoded by 411483.3.peg.1539. MetaNetX MNXR2454.
- S-Adenosyl-L-methionine + H+ ⇌ S-Adenosylmethioninamine + CO2 in the cytosol. Adenosylmethionine Decarboxylase (EC 4.1.1.50), no gene assigned. MetaNetX MNXR484.
- L-arginine + H+ → agmatinium(2+) + CO2 in the cytosol. arginine decarboxylase (EC 4.1.1.19), encoded by g.1372.peg.326. MetaNetX MNXR778.
- agmatinium(2+) + H2O → Putrescine + Urea in the cytosol. agmatinase (EC 3.5.3.11), encoded by g.1372.peg.682. MetaNetX MNXR558.
- 2-Oxoglutarate + erythro-4-hydroxy-L-glutamate(1-) → 4-hydroxy-2-oxoglutarate(2-) + L-glutamate in the cytosol. L-Erythro-4-Hydroxyglutamate:2-Oxoglutarate Aminotransferase (EC 2.6.1.1), encoded by g.1372.peg.2388 or g.1372.peg.1508. MetaNetX MNXR33771.
- 4-hydroxy-2-oxoglutarate(2-) ⇌ glyoxylate + Pyruvate in the cytosol. 2-dehydro-3-deoxy-phosphogluconate aldolase (EC 4.1.2.14), encoded by (g.1372.peg.2670 and g.1372.peg.2670) or g.1372.peg.2670. MetaNetX MNXR1487.
- gamma-glutamyl-gamma-butyraldehyde + H2O + NADP+ ⇌ gamma-glutamyl-gamma aminobutyric acid + 2 H+ + NADPH in the cytosol. gamma-glutamyl-gamma aminobutyric acid dehydrogenase (EC 1.2.1.-), encoded by g.1372.peg.117. MetaNetX MNXR2598.
- gamma-glutamyl-gamma-butyraldehyde + H2O + NAD+ ⇌ gamma-glutamyl-gamma aminobutyric acid + 2 H+ + NADH in the cytosol. Gamma-glutamyl-gamma aminobutyric acid dehydrogenase, NAD (EC 1.2.1.-), encoded by g.1372.peg.117. MetaNetX MNXR85589.
- 5-Methylthioadenosine + H2O → 5-Methylthio-D-ribose + Adenine in the cytosol. methylthioadenosine nucleosidase (EC 3.2.2.16), encoded by g.1372.peg.1411 and g.1372.peg.1411. MetaNetX MNXR3638.
- NADP+ + L-proline ⇌ 1-Pyrroline-5-carboxylate + 2 H+ + NADPH in the cytosol. L-ProlineNADP+ 5-oxidoreductase (EC 1.5.1.2), encoded by 411483.3.peg.1541. MetaNetX MNXR7299.
- NAD+ + L-proline → 1-Pyrroline-5-carboxylate + 2 H+ + NADH in the cytosol. L-ProlineNAD+ 5-Oxidoreductase (EC 1.5.1.2, 1.5.99.8), encoded by g.1372.peg.866. Rhea 14108; KEGG R01248; MetaNetX MNXR102303.

Genes: 411483.3.159_19_1.peg, 411483.3.peg.155, 411483.3.peg.319, 411483.3.160_7.peg, g.1372.peg.682, g.1372.peg.326, g.1372.peg.2670, g.1372.peg.2388, g.1372.peg.1508, 411483.3.peg.1539, g.1372.peg.117, 411483.3.1540.peg, g.1372.peg.1411, 411483.3.peg.1541, g.1372.peg.866